Pathway: Streptomycin biosynthesis - Hyphococcus flavus
KEGG pathway hfl00521
Organism: Hyphococcus flavus (Prokaryotes > Bacteria > Alphaproteobacteria > Hyphococcus)
Genes are placed on KEGG's reference pathway by orthology. The organism may not use every step.
Class: Metabolism > Biosynthesis of other secondary metabolites

Streptomycin is an aminocyclitol-aminoglycoside antibiotic produced by Streptomyces griseus. Streptomycin consists of aminocyclitol (streptidine), 6-deoxyhexose (streptose), and N-methyl-L-glucosamine moieties, which are formed by independent biosynthetic pathways. All of the moieties are derived from D-glucose. The streptidine moiety is synthesized via myo-inositol, which is then oxidized at C-1 and transaminated to give scyllo-inosamine. After phosphorylation, the compound is transamidinated by arginine. The same procedure is repeated at the C-3 position. The streptose moiety is made from D-glucose via a dTDP-glucose pathway. The exact biosynthetic route for the N-methyl-L-glucosamine moiety is unknown, though the biosynthetic gene cluster have been proposed.

[dTDP-L-Rha biosynthesis, Glc-1P => dTDP-L-Rha (module M00793, complete in this genome)]
Step 1: D-Glucose 1-phosphate => dTDP-glucose. dTTP + D-Glucose 1-phosphate <=> Diphosphate + dTDP-glucose (R02328, EC 2.7.7.24). Catalysed by glucose-1-phosphate thymidylyltransferase: rfbA (PUV54_03980).
Step 2: dTDP-glucose => dTDP-4-oxo-6-deoxy-D-glucose. dTDP-glucose <=> dTDP-4-oxo-6-deoxy-D-glucose + H2O (R06513, EC 4.2.1.46). Catalysed by dTDP-glucose 4,6-dehydratase: rfbB (PUV54_03970).
Step 3: dTDP-4-oxo-6-deoxy-D-glucose <=> dTDP-4-dehydro-beta-L-rhamnose (R06514, EC 5.1.3.13). Catalysed by dTDP-4-dehydrorhamnose 3,5-epimerase: rfbC (PUV54_04540).
Step 4: dTDP-4-dehydro-beta-L-rhamnose => dTDP-L-rhamnose. dTDP-L-rhamnose + NADP+ <=> dTDP-4-dehydro-beta-L-rhamnose + NADPH + H+ (R02777, EC 1.1.1.133). Catalysed by dTDP-4-dehydrorhamnose reductase: rfbD (PUV54_03975).

[Further reactions]
D-Glucose 1-phosphate <=> D-Glucose 6-phosphate (R08639, EC 5.4.2.2). Catalysed by phosphomannomutase / phosphoglucomutase: PUV54_12190.
1D-myo-Inositol 3-phosphate => myo-Inositol. 1D-myo-Inositol 3-phosphate + H2O <=> myo-Inositol + Orthophosphate (R01187, EC 3.1.3.25). Catalysed by myo-inositol-1(or 4)-monophosphatase: PUV54_03885.

[Compounds on the reference map, across all species]
D-Glucose; D-Glucose 6-phosphate; D-Glucose 1-phosphate; myo-Inositol; Streptomycin; dTDP-4-dehydro-beta-L-rhamnose; 2,4,6/3,5-Pentahydroxycyclohexanone; dTDP-glucose; Streptidine 6-phosphate; Streptomycin 6-phosphate; 1-Amino-1-deoxy-scyllo-inositol; Dihydrostreptomycin 6-phosphate; 1-Amino-1-deoxy-scyllo-inositol 4-phosphate; 1-Guanidino-1-deoxy-scyllo-inositol 4-phosphate; 1D-1-Guanidino-3-amino-1,3-dideoxy-scyllo-inositol; dTDP-L-rhamnose; dTDP-L-dihydrostreptose; 1D-myo-Inositol 3-phosphate; 1-Guanidino-1-deoxy-scyllo-inositol; 1D-1-Guanidino-1-deoxy-3-dehydro-scyllo-inositol; O-(1->4)-alpha-L-Dihydrostreptosyl-streptidine 6-phosphate; NDP-N-methyl-L-glucosamine; N1-Amidinostreptamine 6-phosphate; dTDP-4-oxo-6-deoxy-D-glucose

[Modules complete in this genome]
dTDP-L-Rha biosynthesis, Glc-1P => dTDP-L-Rha (M00793)

[Related pathways]
Polyketide sugar unit biosynthesis
